Organism: Costertonia aggregata KCCM 42265, genome GCF_013402795.1 (Bacteroidota); 6 of 9 orthologous groups of one pathway present.

- SecA, Preprotein translocase subunit SecA (COG0653): HYG79_RS13755 (WP_179242647.1, 1119 aa)
- SecE, Preprotein translocase subunit SecE (COG0690): HYG79_RS02390 (WP_179240577.1, 62 aa)
- SecY, Preprotein translocase subunit SecY (COG0201): HYG79_RS12345 (WP_179242387.1, 449 aa)
- Srp, Signal recognition particle GTPase Srp/Ffh (COG0541): HYG79_RS12470 (WP_179242408.1, 445 aa)
- FtsY, Signal recognition particle GTPase FtsY (COG0552): HYG79_RS02095 (WP_179240522.1, 320 aa)
- YidC, Membrane protein insertase Oxa1/YidC/SpoIIIJ (COG0706): HYG79_RS13985 (WP_179242690.1, 616 aa)
Not found in this genome: SecB (COG1952), SecG (COG1314), Oxa1 (COG1422)

Pathway or system: Sec pathway.
